L-methionine biosynthesis via salvage pathway in Bifidobacterium [indicum] DSM 20214 = LMG 11587

Class: Amino-acid biosynthesis. Proteins placed by automatic annotation (unreviewed entries).

Other members. Genes: BINDI_1146 (A0A087VVW3)
